A KEGG organism pathway
Organism: Sphingomonas sanguinis (Prokaryotes > Bacteria > Alphaproteobacteria > Sphingomonas)
Projected from a reference pathway through KEGG orthologs, so not all of it need apply to this organism.

Reaction sequence 1
1) 3-Phospho-D-glycerate => 3-Phosphonooxypyruvate. 3-Phospho-D-glycerate + NAD+ <=> 3-Phosphonooxypyruvate + NADH + H+ (R01513, EC 1.1.1.95). Catalysed by D-3-phosphoglycerate dehydrogenase / 2-oxoglutarate reductase: KV697_00345, serA (KV697_09060).
2) 3-Phosphonooxypyruvate => O-Phospho-L-serine. O-Phospho-L-serine + 2-Oxoglutarate <=> 3-Phosphonooxypyruvate + L-Glutamate (R04173, EC 2.6.1.52). Catalysed by phosphoserine aminotransferase: KV697_09065.
3) O-Phospho-L-serine => L-Serine. O-Phospho-L-serine + H2O <=> L-Serine + Orthophosphate (R00582, EC 3.1.3.3). Catalysed by phosphoserine phosphatase: serB (KV697_05420).

Further reactions
Glycine => L-Serine. 5,10-Methylenetetrahydrofolate + Glycine + H2O <=> Tetrahydrofolate + L-Serine (R00945, EC 2.1.2.1). Catalysed by glycine hydroxymethyltransferase: KV697_09745, KV697_17810.
2-Phospho-D-glycerate <=> Phosphoenolpyruvate. 2-Phospho-D-glycerate <=> Phosphoenolpyruvate + H2O (R00658, EC 4.2.1.11). Catalysed by enolase 1/2/3: eno (KV697_02315).
Phosphoenolpyruvate => Oxaloacetate. Orthophosphate + Oxaloacetate <=> H2O + Phosphoenolpyruvate + CO2 (R00345, EC 4.1.1.31). Catalysed by phosphoenolpyruvate carboxylase: ppc (KV697_10625).
Oxaloacetate => (S)-Malate. (S)-Malate + NAD+ <=> Oxaloacetate + NADH + H+ (R00342, EC 1.1.1.37). Catalysed by malate dehydrogenase: mdh (KV697_07825).
Acetate <=> Acetyl-CoA. ATP + Acetate + CoA <=> AMP + Diphosphate + Acetyl-CoA (R00235, EC 6.2.1.1). Catalysed by acetyl-CoA synthetase: acs (KV697_10025).
(2R)-3-Sulfolactate => 3-Sulfopyruvate. (2R)-3-Sulfolactate + NAD+ <=> 3-Sulfopyruvate + NADH + H+ (R07136, EC 1.1.1.37). Catalysed by malate dehydrogenase: mdh.
Glycerone phosphate <=> D-Fructose 1,6-bisphosphate. D-Fructose 1,6-bisphosphate <=> Glycerone phosphate + D-Glyceraldehyde 3-phosphate (R01068, EC 4.1.2.13). Catalysed by fructose-bisphosphate aldolase, class I: KV697_04215.
D-Fructose 1,6-bisphosphate => D-Fructose 6-phosphate. D-Fructose 1,6-bisphosphate + H2O <=> D-Fructose 6-phosphate + Orthophosphate (R00762, EC 3.1.3.11). Catalysed by fructose-1,6-bisphosphatase I: KV697_17430; fructose-1,6-bisphosphatase II / sedoheptulose-1,7-bisphosphatase: glpX (KV697_09120).
L-Serine => 5,10-Methylenetetrahydromethanopterin. L-Serine + 5,6,7,8-Tetrahydromethanopterin <=> 5,10-Methylenetetrahydromethanopterin + Glycine + H2O (R09099, EC 2.1.2.1). Catalysed by glycine hydroxymethyltransferase: KV697_09745, KV697_17810.
2-Phospho-D-glycerate <=> 3-Phospho-D-glycerate (R01518, EC 5.4.2.11). Catalysed by 2,3-bisphosphoglycerate-dependent phosphoglycerate mutase: gpmA (KV697_15025).
S-(Hydroxymethyl)glutathione => S-Formylglutathione. S-(Hydroxymethyl)glutathione + NAD+ <=> S-Formylglutathione + NADH + H+ (R06983, EC 1.1.1.284). Catalysed by S-(hydroxymethyl)glutathione dehydrogenase / alcohol dehydrogenase: KV697_05500.
S-Formylglutathione => Formate. S-Formylglutathione + H2O <=> Formate + Glutathione (R00527, EC 3.1.2.12). Catalysed by S-formylglutathione hydrolase: fghA (KV697_05480).

Name of this pathway: Methane metabolism - Sphingomonas sanguinis
KEGG pathway ssag00680
Class: Metabolism > Energy metabolism

Modules complete in this genome
Serine biosynthesis, glycerate-3P => serine (M00020)
